Organism: Sorghum bicolor
Source: MapMan bin assignment (PLAZA 5.0)

Regulatory (1):
LOC110432535

MapMan bin: Protein homeostasis > ubiquitin-proteasome system > 26S proteasome > regulation
Identifier: 19.2.5.3
Parent bin: Protein homeostasis > ubiquitin-proteasome system > 26S proteasome
Child terms with annotated genes: Protein homeostasis > ubiquitin-proteasome system > 26S proteasome > regulation > regulatory protein (PTRE1) (1)
